Tricarboxylic acid cycle in Vibrio toranzoniae

Class: Carbohydrate metabolism. Proteins placed by automatic annotation (unreviewed entries).

Sub-pathway: isocitrate from oxaloacetate
Step 1 of 2: citrate synthase (unknown stereospecificity) (EC 2.3.3.16); citrate (Si)-synthase (EC 2.3.3.1). Genes: gltA (APQ14_08685, A0A109D8J2)
  oxaloacetate + acetyl-CoA + H2O = citrate + CoA + H(+) [RHEA:16845]
Step 1 of 2: citrate synthase (unknown stereospecificity) (EC 2.3.3.16); citrate (Si)-synthase (EC 2.3.3.1); 2-methylcitrate synthase (EC 2.3.3.5). Genes: APQ14_04715 (A0A109DA98)
  oxaloacetate + acetyl-CoA + H2O = citrate + CoA + H(+) [RHEA:16845]
  propanoyl-CoA + oxaloacetate + H2O = (2S,3S)-2-methylcitrate + CoA + H(+) [RHEA:23780]
Step 2 of 2: aconitate hydratase (EC 4.2.1.3); 2-methylisocitrate dehydratase (EC 4.2.1.99). Genes: APQ14_10810 (A0A109D8K1), APQ14_19300 (A0A125P4S0)
  citrate = D-threo-isocitrate [RHEA:10336]
  (2S,3R)-3-hydroxybutane-1,2,3-tricarboxylate = 2-methyl-cis-aconitate + H2O [RHEA:17941]

Sub-pathway: succinate from succinyl-CoA (ligase route)
Step 1 of 1: succinate--CoA ligase (ADP-forming) (EC 6.2.1.5); succinate--CoA ligase (GDP-forming) (EC 6.2.1.4). Genes: sucC (APQ14_08650, A0A109D8J1), sucD (APQ14_08645, A0A109D8K2)
  succinate + ATP + CoA = succinyl-CoA + ADP + phosphate [RHEA:17661]
  GTP + succinate + CoA = succinyl-CoA + GDP + phosphate [RHEA:22120]

Sub-pathway: fumarate from succinate (eukaryal route)
Step 1 of 1: succinate dehydrogenase (EC 1.3.5.1). Genes: sdhA (APQ14_08670, A0A109D8K8)
  a quinone + succinate = fumarate + a quinol [RHEA:40523]

Sub-pathway: (S)-malate from fumarate
Step 1 of 1: fumarate hydratase (EC 4.2.1.2). Genes: aspA (APQ14_12535, A0A109D7F5)
  (S)-malate = fumarate + H2O [RHEA:12460]

Not placed at a step:
Other members. Genes: sdhD (APQ14_08675, A0A109D941)
